Methylglyoxal degradation in Arenimonas metalli CF5-1

Class: Secondary metabolite metabolism. Proteins placed by automatic annotation (unreviewed entries).

Sub-pathway: (R)-lactate from methylglyoxal
Step 2 of 2: hydroxyacylglutathione hydrolase (EC 3.1.2.6). Genes: gloB (N787_07920, A0A091B829)
  an S-(2-hydroxyacyl)glutathione + H2O = a 2-hydroxy carboxylate + glutathione + H(+) [RHEA:21864]
